Roseitalea-porphyridii (paromita98/RECONSTRUCTION-OF-GENOME-SCALE-METABOLIC-MODEL): mevalonate pathway IV (archaea)
Organism: Roseitalea porphyridii
4 reactions and 3 genes.

- 2 Acetyl-CoA <-> CoA + Acetoacetyl-CoA in the cytosol. Acetyl-CoA:acetyl-CoA C-acetyltransferase (EC 2.3.1.9), encoded by NZ_CP036532_1_2287126_2288313 or NZ_CP036532_1_377404_378609 or NZ_CP036532_1_97785_96613.
- Isopentenyldiphosphate <-> DMAPP in the cytosol. Isopentenyl-diphosphate delta3-delta2-isomerase (EC 5.3.3.2), no gene assigned.
- Acetyl-CoA + Butyryl-CoA <-> CoA + 3-Oxohexanoyl-CoA in the cytosol. butanoyl-CoA:acetyl-CoA C-butanoyltransferase (EC 2.3.1.9, 2.3.1.16), no gene assigned.
- Isopentenyl phosphate <-> DMAP in the cytosol. Isopentenyl phosphate isomerase (EC 5.3.3.2), no gene assigned.

Genes: NZ_CP036532_1_2287126_2288313, NZ_CP036532_1_377404_378609, NZ_CP036532_1_97785_96613